Doxylamine H1 Antihistamine Neurological Sleep Action Pathway (SMP0126738)

Organism: Homo sapiens
Category: Metabolite Pathway / Drug Action

Summary
Doxylamine is an ethanolamine class H1 antihistamine used to treat insomnia and allergy symptoms such as hay fever and hives. It is also used with pyridoxine in the treatment of nausea and vomiting in pregnancy. H1-antihistamines interfere with the agonist action of histamine at the H1 receptor and are administered to attenuate inflammatory process in order to treat conditions such as allergic rhinitis, allergic conjunctivitis, and urticaria. Wakefulness is regulated by histamine in the tuberomammillary nucleus, a part of the hypothalamus. Histidine is decarboxylated into histamine in the neuron. Histamine is transported into synaptic vesicles by a monoamine transporter then released into the synapse. Normally histamine would activate the H1 histamine receptor on the post-synaptic neuron in the tuberomammillary nucleus. Doxylamine inhibits the H1 histamine receptor, preventing the depolarization of the post-synaptic neuron. This prevents the wakefulness signal from being sent to the major areas of the brain, causing sleepiness.

Proteins
Histamine H1 receptor (HRH1, P35367); Synaptic vesicular amine transporter (SLC18A2, Q05940); Voltage-dependent calcium channel subunit alpha-2/delta-1 (CACNA2D1, P54289); Voltage-dependent calcium channel subunit alpha-2/delta-2 (CACNA2D2, Q9NY47); Voltage-dependent N-type calcium channel subunit alpha-1B (CACNA1B, Q00975); Histidine decarboxylase (HDC, P19113)

Compounds and other labels in the diagram
Calcium; Carbon dioxide; Doxylamine; Histamine; Inhibition; L-Histidine; Pyridoxal 5'-phosphate

Reactions among these elements
1. L-Histidine => Histamine + Carbon dioxide; catalyst: Histidine decarboxylase (HDC)

References
PMID 29126136, PMID 17139284, PMID 17016423, PMID 20851648, PMID 15530639, PMID 2216786, PMID 1768863, PMID 1425659, PMID 8095030, PMID 8245983, PMID 7905859, PMID 8280179, PMID 8003029, PMID 7925364, PMID 1309651, PMID 15489334